npbwr1
Organism: Xenopus tropicalis

Ligands in cell-cell communication lists:
1. npb: listed by ConnectomeDB2025; inferred from the human pair; PMID 12118011, 12401809
2. npw: listed by ConnectomeDB2025; inferred from the human pair; PMID 12130646, 12401809